7,8-dihydroneopterin triphosphate biosynthesis in Sphingobacterium psychroaquaticum

Class: Cofactor biosynthesis. Proteins placed by automatic annotation (unreviewed entries).

Sub-pathway: 7,8-dihydroneopterin triphosphate from GTP
Step 1 of 1: GTP cyclohydrolase I (EC 3.5.4.16). Genes: folE (SAMN05660862_2712, A0A1X7KCW4)
  GTP + H2O = 7,8-dihydroneopterin 3'-triphosphate + formate + H(+) [RHEA:17473]
